1,6-anhydro-N-acetylmuramate degradation in Pleomorphomonas carboxyditropha

Class: Amino-sugar metabolism. Proteins placed by automatic annotation (unreviewed entries).

Member: anhydro-N-acetylmuramic acid kinase (EC 2.7.1.170). Genes: anmK (CJ014_02640, A0A2G9X231)
  1,6-anhydro-N-acetyl-beta-muramate + ATP + H2O = N-acetyl-D-muramate 6-phosphate + ADP + H(+) [RHEA:24952]
